Pathway: Basal transcription factors - Meleagris gallopavo (turkey)
KEGG pathway mgp03022
Organism: Meleagris gallopavo (turkey) (Eukaryotes > Animals > Birds > Galliformes)
Derived from the reference map by orthology, which does not show that the pathway is active here.
Class: Genetic Information Processing > Transcription

Genes
  CDK7 (100540873): cyclin-dependent kinase 7 isoform X1 [K02202; EC 2.7.11.22, 2.7.11.23]
  TBPL1 (100539594): TATA box-binding protein-like protein 1 [K03120]
  TBP (100543138): TATA-box-binding protein [K03120]
  TBPL2 (100548904): TATA box-binding protein-like protein 2 isoform X1 [K03120]
  GTF2I (100539727): transcription initiation factor TFII-I [K03121]
  GTF2A1 (100548544): transcription initiation factor TFIIA large subunit [K03122]
  104909562: transcription initiation factor TFIIA large subunit [K03122]
  GTF2A2 (100541110): transcription initiation factor TFIIA small subunit [K03123]
  GTF2B (100546912): transcription initiation factor TFIIB [K03124]
  TAF1 (100538674): transcription initiation factor TFIID subunit 1 isoform X1 [K03125; EC 2.3.1.48, 2.7.11.1]
  TAF12 (100546121): transcription initiation factor TFIID subunit 12 [K03126]
  TAF13 (100551036): transcription initiation factor TFIID subunit 13 [K03127]
  TAF2 (100543666): transcription initiation factor TFIID subunit 2 isoform X1 [K03128]
  TAF4B (100542216): transcription initiation factor TFIID subunit 4 [K03129]
  100543167: transcription initiation factor TFIID subunit 4 [K03129]
  TAF4 (100544360): transcription initiation factor TFIID subunit 4 [K03129]
  TAF5 (100540949): transcription initiation factor TFIID subunit 5 [K03130]
  TAF5L (100541499): transcription initiation factor TFIID subunit 5 [K03130]
  TAF7L (100548284): transcription initiation factor TFIID subunit 7 [K03132]
  TAF11 (100544989): transcription initiation factor TFIID subunit 11 [K03135]
  GTF2E1 (100542355): transcription initiation factor TFIIE subunit alpha [K03136]
  100550389: transcription initiation factor TFIIE subunit alpha [K03136]
  GTF2E2 (100539448): transcription initiation factor TFIIE subunit beta [K03137]
  GTF2F2 (100544327): transcription initiation factor TFIIF subunit beta [K03139; EC 5.6.2.-]
  GTF2F2 (104917504): transcription initiation factor TFIIF subunit beta [K03139; EC 5.6.2.-]
  GTF2H1 (100550131): general transcription factor IIH subunit 1 [K03141]
  GTF2H2 (100546474): transcription initiation factor TFIIH subunit 2 [K03142]
  GTF2H3 (100539471): general transcription factor IIH subunit 3 [K03143]
  CCNH (100549908): LOW QUALITY PROTEIN: cyclin-H [K06634]
  MNAT1 (100544339): CDK-activating kinase assembly factor MAT1 isoform X1 [K10842]
  ERCC3 (100543981): general transcription and DNA repair factor IIH helicase subunit XPB [K10843; EC 5.6.2.4]
  GTF2H5 (100545256): general transcription factor IIH subunit 5 [K10845]
  TAF9B (100538996): transcription initiation factor TFIID subunit 9 [K14535]
  TAF8 (100546985): transcription initiation factor TFIID subunit 8 [K14649]
  TAF3 (100549246): transcription initiation factor TFIID subunit 3 [K14650]
  TAF15 (100548362): transcription initiation factor TFIID subunit 15 [K14651]
